# RNA processing > organelle machinery > pre-mRNA splicing > mitochondrial RNA splicing > group-II intron splicing > splicing factor (MISF68)

Organism: Actinidia chinensis
Source: MapMan bin assignment (PLAZA 5.0)

Genes assigned to this bin (1):
- Actinidia08976

Identifier: 16.11.4.2.1.11
Parent bin: RNA processing > organelle machinery > pre-mRNA splicing > mitochondrial RNA splicing > group-II intron splicing
